Organism: Longitalea SCSIO 12813, genome GCF_030845195.1 (Bacteroidota); 10 of 11 orthologous groups of one pathway present.

- PrsA, Phosphoribosylpyrophosphate synthetase (COG0462; EC 2.7.6.1): RA156_RS15670 (WP_306641431.1, 313 aa)
  D-ribose 5-phosphate + ATP = 5-phospho-alpha-D-ribose 1-diphosphate + AMP + H(+)
- HisG, ATP phosphoribosyltransferase (COG0040; EC 2.4.2.17): RA156_RS05405 (WP_306643504.1, 283 aa)
  1-(5-phospho-beta-D-ribosyl)-ATP + diphosphate = 5-phospho-alpha-D-ribose 1-diphosphate + ATP
- HisI2, Phosphoribosyl-ATP pyrophosphohydrolase (COG0140; EC 3.6.1.31): RA156_RS05440 (WP_306643518.1, 204 aa)
  1-(5-phospho-beta-D-ribosyl)-ATP + H2O = 1-(5-phospho-beta-D-ribosyl)-5'-AMP + diphosphate + H(+)
- HisI1, Phosphoribosyl-AMP cyclohydrolase (COG0139; EC 3.5.4.19): RA156_RS05440 (WP_306643518.1, 204 aa)
  1-(5-phospho-beta-D-ribosyl)-5'-AMP + H2O = 1-(5-phospho-beta-D-ribosyl)-5-[(5-phospho-beta-D-ribosylamino)methylideneamino]imidazole-4-carboxamide
- HisA, Phosphoribosylformimino-5-aminoimidazole carboxamide ribonucleotide (ProFAR) isomerase (COG0106; EC 5.3.1.16): RA156_RS05430 (WP_306643514.1, 237 aa)
  1-(5-phospho-beta-D-ribosyl)-5-[(5-phospho-beta-D-ribosylamino)methylideneamino]imidazole-4-carboxamide = 5-[(5-phospho-1-deoxy-D-ribulos-1-ylimino)methylamino]-1-(5-phospho-beta-D-ribosyl)imidazole-4-carboxamide
- HisF, Imidazole glycerol-phosphate, synthase subunit (COG0107; EC 4.3.2.10): RA156_RS05435 (WP_306643516.1, 252 aa), RA156_RS12290 (WP_306640429.1, 252 aa)
  5-[(5-phospho-1-deoxy-D-ribulos-1-ylimino)methylamino]-1-(5-phospho-beta-D-ribosyl)imidazole-4-carboxamide + L-glutamine = D-erythro-1-(imidazol-4-yl)glycerol 3-phosphate + 5-amino-1-(5-phospho-beta-D-ribosyl)imidazole-4-carboxamide + L-glutamate + H(+)
- HisH, Imidazole glycerol-phosphate synthase, glutamine amidotransferase subunit (COG0118; EC 4.3.2.10): RA156_RS05425 (WP_306643512.1, 192 aa), RA156_RS12285 (WP_306640428.1, 202 aa)
  5-[(5-phospho-1-deoxy-D-ribulos-1-ylimino)methylamino]-1-(5-phospho-beta-D-ribosyl)imidazole-4-carboxamide + L-glutamine = D-erythro-1-(imidazol-4-yl)glycerol 3-phosphate + 5-amino-1-(5-phospho-beta-D-ribosyl)imidazole-4-carboxamide + L-glutamate + H(+)
- HisB2, Imidazole glycerol-phosphate dehydratase (COG0131; EC 4.2.1.19): RA156_RS05420 (WP_306643510.1, 361 aa)
  D-erythro-1-(imidazol-4-yl)glycerol 3-phosphate = 3-(imidazol-4-yl)-2-oxopropyl phosphate + H2O
- HisB1/GmhB, Histidinol phosphatase, HAD superfamily (COG0241; EC 3.1.3.15): RA156_RS05420 (WP_306643510.1, 361 aa), RA156_RS06435 (WP_306643739.1, 162 aa)
  L-histidinol phosphate + H2O = L-histidinol + phosphate
- HisD, Histidinol dehydrogenase (COG0141; EC 1.1.1.23): RA156_RS05410 (WP_306643506.1, 426 aa)
  L-histidinol + 2 NAD(+) + H2O = L-histidine + 2 NADH + 3 H(+)
Not found in this genome: HIS2 (COG1387)

Pathway or system: Histidine biosynthesis.
